Cell cycle organisation > DNA replication > preinitiation > origin recognition complex > component ORC3
Davidia involucrata, MapMan bin assignment (PLAZA 5.0)

Identifier: 13.2.1.1.3
Parent bin: Cell cycle organisation > DNA replication > preinitiation > origin recognition complex

Genes assigned to this bin (1):
- Dinv29123
